A KEGG organism pathway
Organism: Cycloclasticus sp. P1 (Prokaryotes > Bacteria > other Gammaproteobacteria > Cycloclasticus)
Projected from a reference pathway through KEGG orthologs, so not all of it need apply to this organism.

[Reactions]
* di-trans,poly-cis-Undecaprenyl diphosphate => di-trans,poly-cis-Undecaprenyl phosphate. di-trans,poly-cis-Undecaprenyl diphosphate + H2O <=> di-trans,poly-cis-Undecaprenyl phosphate + Orthophosphate (R05627, EC 3.6.1.27). Catalysed by undecaprenyl-diphosphatase: Q91_1035.
* UDP-N-acetyl-alpha-D-glucosamine => UDP-2-acetamido-4-dehydro-2,6-dideoxyglucose. UDP-N-acetyl-alpha-D-glucosamine <=> UDP-2-acetamido-4-dehydro-2,6-dideoxyglucose + H2O (R10266, EC 4.2.1.135). Catalysed by UDP-N-acetylglucosamine 4,6-dehydratase: Q91_1970.

The pathway described above: Teichoic acid biosynthesis - Cycloclasticus sp. P1
KEGG pathway cyq00552
Class: Metabolism > Glycan biosynthesis and metabolism
